Organism: Egibacter rhizosphaerae. Proteins placed by automatic annotation (unreviewed entries).

Sub-pathway: AMP from IMP
Step 1 of 2: adenylosuccinate synthase (EC 6.3.4.4). Genes: purA (ER308_11715, A0A411YFX4)
  IMP + L-aspartate + GTP = N(6)-(1,2-dicarboxyethyl)-AMP + GDP + phosphate + 2 H(+) [RHEA:15753]
Step 2 of 2: adenylosuccinate lyase (EC 4.3.2.2). Genes: ER308_11740 (A0A411YG62)
  (2S)-2-[5-amino-1-(5-phospho-beta-D-ribosyl)imidazole-4-carboxamido]succinate = 5-amino-1-(5-phospho-beta-D-ribosyl)imidazole-4-carboxamide + fumarate [RHEA:23920]
  N(6)-(1,2-dicarboxyethyl)-AMP = fumarate + AMP [RHEA:16853]

Pathway: AMP biosynthesis via de novo pathway (purine metabolism) in Egibacter rhizosphaerae.
